PpGpp biosynthesis in Mesobacillus foraminis

Class: Purine metabolism. Proteins placed by automatic annotation (unreviewed entries).

Sub-pathway: ppGpp from GTP
Step 1 of 2: GTP diphosphokinase (EC 2.7.6.5). Genes: EV146_107299 (A0A4R2BFF1)
  GTP + ATP = guanosine 3'-diphosphate 5'-triphosphate + AMP [RHEA:22088]

Not placed at a step:
Other members. Genes: EV146_101179 (A0A4R2BL01), EV146_103297 (A0A4R2BL74)
